A KEGG organism pathway
Organism: Guyparkeria halophila (Prokaryotes > Bacteria > other Gammaproteobacteria > Guyparkeria)
The steps and any description are KEGG's general ones. This genome's genes are matched to them by orthology.

Reactions:
UDP-glucose <=> UDP-glucuronate. UDP-glucose + H2O + 2 NAD+ <=> UDP-glucuronate + 2 NADH + 2 H+ (R00286, EC 1.1.1.22). Catalysed by UDPglucose 6-dehydrogenase: GM160_06670.
D-Glucose 1-phosphate => UDP-glucose. UTP + D-Glucose 1-phosphate <=> Diphosphate + UDP-glucose (R00289, EC 2.7.7.9). Catalysed by UTP--glucose-1-phosphate uridylyltransferase: galU (GM160_02500).
D-Ribulose 5-phosphate <=> D-Xylulose 5-phosphate (R01529, EC 5.1.3.1). Catalysed by ribulose-phosphate 3-epimerase: GM160_01170.
D-Ribulose <=> D-Ribulose 5-phosphate. ATP + D-Ribulose <=> ADP + D-Ribulose 5-phosphate (R01526, EC 2.7.1.47). Catalysed by D-ribulokinase: GM160_00475.

This pathway is Pentose and glucuronate interconversions - Guyparkeria halophila.
KEGG pathway ghl00040
Class: Metabolism > Carbohydrate metabolism
